Organism: Oryza sativa ssp. japonica
Source: MapMan bin assignment (PLAZA 5.0)

Genes assigned to this bin (1):
- LOC4348536 (translation initiation factor eIF-2B subunit beta)

MapMan bin: Protein biosynthesis > translation initiation > Pre-Initiation Complex (PIC) module > eIF2 Met-tRNA binding factor activity > eIF2-GDP recycling complex (eIF2B) > component eIF2B-beta
Identifier: 17.4.1.2.3.2
Parent bin: Protein biosynthesis > translation initiation > Pre-Initiation Complex (PIC) module > eIF2 Met-tRNA binding factor activity > eIF2-GDP recycling complex (eIF2B)
